Peptidoglycan biosynthesis - Rubrobacter marinus
KEGG pathway rmar00550
Organism: Rubrobacter marinus (Prokaryotes > Bacteria > Actinomycetota > Rubrobacter)
Derived from the reference map by orthology, which does not show that the pathway is active here.
Class: Metabolism > Glycan biosynthesis and metabolism

## Reactions
- UDP-N-acetyl-alpha-D-glucosamine => UDP-N-acetyl-3-(1-carboxyvinyl)-D-glucosamine. Phosphoenolpyruvate + UDP-N-acetyl-alpha-D-glucosamine <=> UDP-N-acetyl-3-(1-carboxyvinyl)-D-glucosamine + Orthophosphate (R00660, EC 2.5.1.7). Catalysed by UDP-N-acetylglucosamine 1-carboxyvinyltransferase: murA (GBA65_09505).
- UDP-N-acetylmuramate => UDP-N-acetylmuramoyl-L-alanine. ATP + UDP-N-acetylmuramate + L-Alanine <=> ADP + Orthophosphate + UDP-N-acetylmuramoyl-L-alanine (R03193, EC 6.3.2.8). Catalysed by UDP-N-acetylmuramate--alanine ligase: murC (GBA65_10215).
- UDP-N-acetylmuramoyl-L-alanyl-gamma-D-glutamyl-L-lysine + D-Alanyl-D-alanine => UDPMurNAc(oyl-L-Ala-D-gamma-Glu-L-Lys-D-Ala-D-Ala). ATP + UDP-N-acetylmuramoyl-L-alanyl-gamma-D-glutamyl-L-lysine + D-Alanyl-D-alanine <=> ADP + Orthophosphate + UDPMurNAc(oyl-L-Ala-D-gamma-Glu-L-Lys-D-Ala-D-Ala) (R04573, EC 6.3.2.10). Catalysed by UDP-N-acetylmuramoyl-tripeptide--D-alanyl-D-alanine ligase: murF (GBA65_10180).
- UDPMurNAc(oyl-L-Ala-D-gamma-Glu-L-Lys-D-Ala-D-Ala) + di-trans,poly-cis-Undecaprenyl phosphate => MurAc(oyl-L-Ala-D-gamma-Glu-L-Lys-D-Ala-D-Ala)-diphospho-undecaprenol. UDPMurNAc(oyl-L-Ala-D-gamma-Glu-L-Lys-D-Ala-D-Ala) + di-trans,poly-cis-Undecaprenyl phosphate <=> UMP + MurAc(oyl-L-Ala-D-gamma-Glu-L-Lys-D-Ala-D-Ala)-diphospho-undecaprenol (R05629, EC 2.7.8.13). Catalysed by phospho-N-acetylmuramoyl-pentapeptide-transferase: GBA65_10185.
- MurAc(oyl-L-Ala-D-gamma-Glu-L-Lys-D-Ala-D-Ala)-diphospho-undecaprenol => Undecaprenyl-diphospho-N-acetylmuramoyl-(N-acetylglucosamine)-L-alanyl-gamma-D-glutamyl-L-lysyl-D-alanyl-D-alanine. MurAc(oyl-L-Ala-D-gamma-Glu-L-Lys-D-Ala-D-Ala)-diphospho-undecaprenol + UDP-N-acetyl-alpha-D-glucosamine <=> Undecaprenyl-diphospho-N-acetylmuramoyl-(N-acetylglucosamine)-L-alanyl-gamma-D-glutamyl-L-lysyl-D-alanyl-D-alanine + UDP (R05662, EC 2.4.1.227). Catalysed by UDP-N-acetylglucosamine--N-acetylmuramyl-(pentapeptide) pyrophosphoryl-undecaprenol N-acetylglucosamine transferase: GBA65_10205.
- Undecaprenyl-diphospho-N-acetylmuramoyl-(N-acetylglucosamine)-L-alanyl-gamma-D-glutamyl-L-lysyl-D-alanyl-D-alanine => Undecaprenyl-diphospho-N-acetylmuramoyl-(N-acetylglucosamine)-L-alanyl-D-isoglutaminyl-L-lysyl-D-alanyl-D-alanine. ATP + Undecaprenyl-diphospho-N-acetylmuramoyl-(N-acetylglucosamine)-L-alanyl-gamma-D-glutamyl-L-lysyl-D-alanyl-D-alanine + Ammonia <=> ADP + Orthophosphate + Undecaprenyl-diphospho-N-acetylmuramoyl-(N-acetylglucosamine)-L-alanyl-D-isoglutaminyl-L-lysyl-D-alanyl-D-alanine (R05030, EC 6.3.5.13). Catalysed by lipid II isoglutaminyl synthase (glutamine-hydrolysing): GBA65_03510; lipid II isoglutaminyl synthase (glutamine-hydrolysing): GBA65_03495.
- UDP-N-acetylmuramoyl-L-alanyl-gamma-D-glutamyl-meso-2,6-diaminopimelate + D-Alanyl-D-alanine => UDP-N-acetylmuramoyl-L-alanyl-D-glutamyl-6-carboxy-L-lysyl-D-alanyl-D-alanine. ATP + UDP-N-acetylmuramoyl-L-alanyl-gamma-D-glutamyl-meso-2,6-diaminopimelate + D-Alanyl-D-alanine <=> ADP + Orthophosphate + UDP-N-acetylmuramoyl-L-alanyl-D-glutamyl-6-carboxy-L-lysyl-D-alanyl-D-alanine (R04617, EC 6.3.2.10). Catalysed by UDP-N-acetylmuramoyl-tripeptide--D-alanyl-D-alanine ligase: murF.
- UDP-N-acetylmuramoyl-L-alanyl-D-glutamyl-6-carboxy-L-lysyl-D-alanyl-D-alanine + di-trans,poly-cis-Undecaprenyl phosphate => Undecaprenyl-diphospho-N-acetylmuramoyl-L-alanyl-D-glutamyl-meso-2,6-diaminopimeloyl-D-alanyl-D-alanine. UDP-N-acetylmuramoyl-L-alanyl-D-glutamyl-6-carboxy-L-lysyl-D-alanyl-D-alanine + di-trans,poly-cis-Undecaprenyl phosphate <=> UMP + Undecaprenyl-diphospho-N-acetylmuramoyl-L-alanyl-D-glutamyl-meso-2,6-diaminopimeloyl-D-alanyl-D-alanine (R05630, EC 2.7.8.13). Catalysed by phospho-N-acetylmuramoyl-pentapeptide-transferase: GBA65_10185.
- Undecaprenyl-diphospho-N-acetylmuramoyl-L-alanyl-D-glutamyl-meso-2,6-diaminopimeloyl-D-alanyl-D-alanine => Undecaprenyl-diphospho-N-acetylmuramoyl-(N-acetylglucosamine)-L-alanyl-D-glutamyl-meso-2,6-diaminopimeloyl-D-alanyl-D-alanine. Undecaprenyl-diphospho-N-acetylmuramoyl-L-alanyl-D-glutamyl-meso-2,6-diaminopimeloyl-D-alanyl-D-alanine + UDP-N-acetyl-alpha-D-glucosamine <=> Undecaprenyl-diphospho-N-acetylmuramoyl-(N-acetylglucosamine)-L-alanyl-D-glutamyl-meso-2,6-diaminopimeloyl-D-alanyl-D-alanine + UDP (R05032, EC 2.4.1.227). Catalysed by UDP-N-acetylglucosamine--N-acetylmuramyl-(pentapeptide) pyrophosphoryl-undecaprenol N-acetylglucosamine transferase: GBA65_10205.
- D-Alanine <=> D-Alanyl-D-alanine. ATP + 2 D-Alanine <=> ADP + Orthophosphate + D-Alanyl-D-alanine (R01150, EC 6.3.2.4). Catalysed by D-alanine-D-alanine ligase: GBA65_03775, GBA65_04720.
- di-trans,poly-cis-Undecaprenyl diphosphate => di-trans,poly-cis-Undecaprenyl phosphate. di-trans,poly-cis-Undecaprenyl diphosphate + H2O <=> di-trans,poly-cis-Undecaprenyl phosphate + Orthophosphate (R05627, EC 3.6.1.27). Catalysed by undecaprenyl-diphosphatase: GBA65_11915, GBA65_21595.

## Other genes on the map
- GBA65_11450: hypothetical protein [K05366; EC 2.4.99.28, 3.4.16.4]
- GBA65_00130: FtsW/RodA/SpoVE family cell cycle protein [K03588; EC 2.4.99.28]
- GBA65_10200: hypothetical protein [K03588; EC 2.4.99.28]
- rodA (GBA65_09980): rod shape-determining protein RodA [K05837; EC 2.4.99.28]
- mrdA (GBA65_12370): penicillin-binding protein 2 [K05515; EC 3.4.16.4]
- mrdA (GBA65_21575): penicillin-binding protein 2 [K05515; EC 3.4.16.4]
- GBA65_10175: hypothetical protein [K03587; EC 3.4.16.4]
- GBA65_00125: hypothetical protein [K05364]
- GBA65_04930: hypothetical protein [K07258; EC 3.4.16.4]
- GBA65_19620: serine hydrolase [K07258; EC 3.4.16.4]
